Nitrospiraceae bacterium isolate NOB02 (Dengtongchu/Genome-metabolic-model): Transport of unknown mechanism
Organism: Nitrospiraceae bacterium
3 reactions.
The model file names no subsystems; reactions are grouped by the subsystem or pathway that their identifiers have in BiGG, VMH, KEGG or MetaCyc, so a group may be only a fragment of its pathway.

reaction | equation | compartment | EC | gene rule | PMID
DH23t | 2,3-Dihydroxybenzoate [cytosol] + H+ [cytosol] → 2,3-dihydroxybenzoate [extracellular space] | several | - | - | -
Boundary reactions, extracellular space, leaves the system: Acetamide.
Boundary reactions, cytosol, both ways: Biotin.